A KEGG organism pathway
Organism: Roseimicrobium sp. ORNL1 (Prokaryotes > Bacteria > Verrucomicrobiota > Roseimicrobium)
Derived from the reference map by orthology, which does not show that the pathway is active here.

[Reaction sequence 1 (genes listed for only part of it)]
(1) Geranylgeranyl diphosphate => Prephytoene diphosphate. 2 Geranylgeranyl diphosphate <=> Diphosphate + Prephytoene diphosphate (R02065, EC 2.5.1.32). Catalysed by 15-cis-phytoene synthase: G5S37_05660.
(2) Prephytoene diphosphate => 15-cis-Phytoene. Prephytoene diphosphate <=> Diphosphate + 15-cis-Phytoene (R04218, EC 2.5.1.32). Catalysed by 15-cis-phytoene synthase: G5S37_05660.
(3) 15-cis-Phytoene => 15,9'-dicis-Phytofluene. Reaction R09653. No gene is listed for this step.
(4) 15,9'-dicis-Phytofluene => 9,15,9'-tricis-zeta-Carotene. Reaction R09654. No gene is listed for this step.
(5) 9,15,9'-tricis-zeta-Carotene => 9,9'-dicis-zeta-Carotene. Reaction R09655. No gene is listed for this step.
(6) 9,9'-dicis-zeta-Carotene => 7,9,9'-tricis-Neurosporene. Reaction R09656. No gene is listed for this step.
(7) 7,9,9'-tricis-Neurosporene => 7,9,7',9'-tetracis-Lycopene. Reaction R09658. No gene is listed for this step.
(8) 7,9,7',9'-tetracis-Lycopene => Lycopene. Reaction R07512. No gene is listed for this step.
(9) From the product of step 2: 15-cis-Phytoene => all-trans-Phytofluene. 15-cis-Phytoene + Acceptor <=> all-trans-Phytofluene + Reduced acceptor (R09692, EC 1.3.99.28, 1.3.99.29, 1.3.99.31). Catalysed by phytoene desaturase: crtI (G5S37_15640).
(10) all-trans-Phytofluene => all-trans-zeta-Carotene. all-trans-Phytofluene + Acceptor <=> all-trans-zeta-Carotene + Reduced acceptor (R04787, EC 1.3.99.28, 1.3.99.29, 1.3.99.31). Catalysed by phytoene desaturase: crtI.
(11) all-trans-zeta-Carotene => all-trans-Neurosporene. all-trans-zeta-Carotene + Reduced acceptor + Oxygen <=> all-trans-Neurosporene + 2 H2O + Acceptor (R04798, EC 1.3.99.26, 1.3.99.28, 1.3.99.31). Catalysed by phytoene desaturase: crtI.
(12) all-trans-Neurosporene => Lycopene. all-trans-Neurosporene + Reduced acceptor + Oxygen <=> Lycopene + Acceptor + 2 H2O (R04800, EC 1.3.99.26, 1.3.99.31). Catalysed by phytoene desaturase: crtI.

[Further reactions]
4,4'-Diaponeurosporen-4-al => 4,4'-Diaponeurosporenic acid. 4,4'-Diaponeurosporen-4-al + Reduced acceptor + Oxygen <=> 4,4'-Diaponeurosporenic acid + Acceptor + H2O (R09728, EC 1.2.99.-). Catalysed by diapolycopene oxygenase: crtI (G5S37_15655).
4,4'-Diaponeurosporenic acid <=> Glucosyl-4,4'-diaponeurosporenoate (R07655, EC 2.4.1.-). Catalysed by 4,4'-diaponeurosporenoate glycosyltransferase: G5S37_15660.
Prephytoene diphosphate => 15-cis-Phytoene. Prephytoene diphosphate <=> all-trans-Phytoene + Diphosphate (R07270, EC 2.5.1.32). Catalysed by 15-cis-phytoene synthase: G5S37_05660.
4,4'-Diaponeurosporene => 4,4'-Diaponeurosporenic acid. 4,4'-Diaponeurosporene + 3 Reduced acceptor + 3 Oxygen <=> 4,4'-Diaponeurosporenic acid + 3 Acceptor + 4 H2O (R07654). Catalysed by diapolycopene oxygenase: crtI.
4,4'-Diapolycopene => 4,4'-Diapolycopenedial. 4,4'-Diapolycopene + 4 Reduced acceptor + 4 Oxygen <=> 4,4'-Diapolycopenedial + 4 Acceptor + 6 H2O (R09671, EC 1.14.99.44). Catalysed by diapolycopene oxygenase: crtI.
Zeaxanthin => Zeaxanthin diglucoside. Zeaxanthin + 2 UDP-glucose <=> Zeaxanthin diglucoside + 2 UDP (R07574, EC 2.4.1.276). Catalysed by zeaxanthin glucosyltransferase: G5S37_16335.

Name of this pathway: Carotenoid biosynthesis - Roseimicrobium sp. ORNL1
KEGG pathway roo00906
Class: Metabolism > Metabolism of terpenoids and polyketides

[Modules complete in this genome]
Lycopene biosynthesis, geranylgeranyl-PP => lycopene (M00097)
